Protein lipoylation via endogenous pathway in Neisseria iguanae

Class: Protein modification. Proteins placed by automatic annotation (unreviewed entries).

Sub-pathway: protein N(6)-(lipoyl)lysine from octanoyl-[acyl-carrier-protein]
Step 1 of 2: lipoyl(octanoyl) transferase (EC 2.3.1.181). Genes: lipB (C7N83_08375, A0A2P7TZH3)
  octanoyl-[ACP] + L-lysyl-[protein] = N(6)-octanoyl-L-lysyl-[protein] + holo-[ACP] + H(+) [RHEA:17665]
Step 2 of 2: lipoyl synthase (EC 2.8.1.8). Genes: lipA (C7N83_08380, A0A2P7TZD9)
  [[Fe-S] cluster scaffold protein carrying a second [4Fe-4S](2+) cluster] + N(6)-octanoyl-L-lysyl-[protein] + 2 oxidized [2Fe-2S]-[ferredoxin] + 2 S-adenosyl-L-methionine + 4 H(+) = [[Fe-S] cluster scaffold protein] + N(6)-[(R)-dihydrolipoyl]-L-lysyl-[protein] + 4 Fe(3+) + 2 hydrogen sulfide + 2 5'-deoxyadenosine + 2 L-methionine + 2 reduced [2Fe-2S]-[ferredoxin] [RHEA:16585]
